Reactions with no subsystem in Pedobacter sp. Leaf194 (part 3 of 3)
Subsystem of Pedobacter_sp__Leaf194_SEED_model (roschlec/phdproject), a genome-scale metabolic model of Pedobacter sp. Leaf194. It holds 355 reactions and 301 genes.

232. 6-methyl-3-oxo-heptanoyl-ACP:NADP+ oxidoreductase, EC 1.1.1.0
   NADPH + H+ + 6-methyl-3-oxo-heptanoyl-ACP <=> NADP + 6-methyl-3-hydroxy-heptanoyl-ACP  (cytosol_0)
   Genes: fig|1736297.5.peg.2539 or fig|1736297.5.peg.1081 or fig|1736297.5.peg.2545 or fig|1736297.5.peg.2947 or fig|1736297.5.peg.2411 or fig|1736297.5.peg.3603 or fig|1736297.5.peg.1314 or fig|1736297.5.peg.1658 or fig|1736297.5.peg.2639 or fig|1736297.5.peg.2661

233. reduced riboflavin NAD plus oxidoreductase, EC 1.5.1.30, 1.5.1.41
   NADH + 2 H+ + Riboflavin <=> NAD + Reduced riboflavin  (cytosol_0)
   Genes: fig|1736297.5.peg.3677

234. NAD kinase (dTTP), EC 2.7.1.23
   NAD + TTP <=> NADP + H+ + dTDP  (cytosol_0)
   Genes: fig|1736297.5.peg.1393

235. palmitoyl-lipoteichoic acid synthesis (n=24), linked, N-acetylglucosamine substituted, EC 2.7.8.-
   24 UDP-N-acetylglucosamine + Palmitoyllipoteichoic acid (n=24), linked, unsubstituted <=> 24 UDP + Palmitoyllipoteichoic acid (n=24), linked, N-acetyl-D-glucosamine  (cytosol_0)
   Genes: fig|1736297.5.peg.2804

236. methionyl aminopeptidase
   H2O + gly-pro-L => Glycine + L-Proline  (cytosol_0)
   Genes: (fig|1736297.5.peg.2013 or fig|1736297.5.peg.923) or fig|1736297.5.peg.3537 or (fig|1736297.5.peg.4093 or fig|1736297.5.peg.1298) or (fig|1736297.5.peg.4093 or fig|1736297.5.peg.1298)

237. (S)-2-methylbutanoyl-CoA:oxygen 2,3-oxidoreductase, EC 1.3.99.2
   O2 + 2 2-Methylbutyryl-CoA => 2 H2O + 2 Tiglyl-CoA  (cytosol_0)
   Genes: fig|1736297.5.peg.780 or (fig|1736297.5.peg.2602 or fig|1736297.5.peg.522)

238. FACOAL150(anteiso), EC 6.2.1.3
   ATP + CoA + fa4 => PPi + AMP + fa4coa  (cytosol_0)
   Genes: fig|1736297.5.peg.771 or fig|1736297.5.peg.3863

239. lactate oxidation, EC 1.1.2.3
   L-Lactate + Ubiquinone-8 => Pyruvate + Ubiquinol-8  (cytosol_0)
   Genes: fig|1736297.5.peg.2304

240. D-Amino acid dehydrogenase, EC 1.4.99.1
   H2O + FAD + H+ + D-Alanine <=> NH3 + Pyruvate + FADH2  (cytosol_0)
   Genes: fig|1736297.5.peg.2210

241. 2-Acetolactate pyruvate-lyase (carboxylating), EC 2.2.1.6
   TPP + ALCTT <=> Pyruvate + 2-Hydroxyethyl-ThPP  (cytosol_0)
   Genes: fig|1736297.5.peg.1224 and fig|1736297.5.peg.1223

242. (S)-2-Aceto-2-hydroxybutanoate pyruvate-lyase (carboxylating), EC 2.2.1.6
   2-Oxobutyrate + 2-Hydroxyethyl-ThPP <=> TPP + 2-Aceto-2-hydroxybutanoate  (cytosol_0)
   Genes: fig|1736297.5.peg.1224 and fig|1736297.5.peg.1223

243. 6-methyl-heptanoyl-ACP:malonyl-[acyl-carrier-protein] C-acyltransferase (decarboxylating), EC 2.3.1.0
   Malonyl-acyl-carrierprotein- + 6-methyl-heptanoyl-ACP => CO2 + ACP + 8-methyl-3-oxo-nonanoyl-ACP  (cytosol_0)
   Genes: (fig|1736297.5.peg.1659 or fig|1736297.5.peg.189 or fig|1736297.5.peg.3382 or fig|1736297.5.peg.3371) and (fig|1736297.5.peg.689 or fig|1736297.5.peg.3608)

244. 8-methyl-3-oxo-nonanoyl-ACP:NADP+ oxidoreductase, EC 1.1.1.0
   NADPH + H+ + 8-methyl-3-oxo-nonanoyl-ACP <=> NADP + 8-methyl-3-hydroxy-nonanoyl-ACP  (cytosol_0)
   Genes: fig|1736297.5.peg.1314 or fig|1736297.5.peg.1658 or fig|1736297.5.peg.2639 or fig|1736297.5.peg.2661 or fig|1736297.5.peg.2539 or fig|1736297.5.peg.1081 or fig|1736297.5.peg.2545 or fig|1736297.5.peg.2411 or fig|1736297.5.peg.3603 or fig|1736297.5.peg.2947

245. anteisopentadecanoyl-lipoteichoic acid synthesis (n=24), linked, N-acetylglucosamine substituted, EC 2.7.8.-
   24 UDP-N-acetylglucosamine + Anteisopentadecanoyllipoteichoic acid (n=24), linked, unsubstituted <=> 24 UDP + Anteisopentadecanoyllipoteichoic acid (n=24), linked, N-acetyl-D-glucosamine  (cytosol_0)
   Genes: fig|1736297.5.peg.2804

246. Biuret amidohydrolase, EC 3.5.1.84
   H2O + H+ + Biuret <=> CO2 + NH3 + Urea  (cytosol_0)
   Genes: fig|1736297.5.peg.167

247. D ribose aldose ketose isomerase, EC 5.3.1.20
   D-Ribose <=> D-Ribulose  (cytosol_0)
   Genes: fig|1736297.5.peg.1717

248. NCAIR synthetase and NCAIR mutase
   ATP + H2CO3 + AIR => ADP + Phosphate + H+ + 5'-Phosphoribosyl-4-carboxy-5-aminoimidazole  (cytosol_0)
   Genes: fig|1736297.5.peg.4261 and fig|1736297.5.peg.4260

249. guanylate kinase (GMP:dATP)
   H+ + dATP + GMP <=> GDP + dADP  (cytosol_0)
   Genes: fig|1736297.5.peg.685

250. rxn03282, EC 1.1.1.1
   NAD + 5beta-Cholestane-3alpha,7alpha,26-triol <=> NADH + H+ + 3alpha,7alpha-Dihydroxy-5beta-cholestan-26-al  (cytosol_0)
   Genes: fig|1736297.5.peg.2010

251. acyl-CoA dehydrogenase (octanoyl-CoA)
   NADH + H+ + (2E)-Octenoyl-CoA => NAD + Octanoyl-CoA  (cytosol_0)
   Genes: fig|1736297.5.peg.780

252. RNA transcription
   => RNA transcription  (cytosol_0)
   Genes: unknown gene and fig|1736297.5.peg.526 and fig|1736297.5.peg.1595 and fig|1736297.5.peg.2585 and unknown gene and fig|1736297.5.peg.2732 and fig|1736297.5.peg.1965 and fig|1736297.5.peg.688 and fig|1736297.5.peg.2579 and unknown gene and fig|1736297.5.peg.929 and fig|1736297.5.peg.176 and fig|1736297.5.peg.2586

253. beta-D-mannoside mannohydrolase, EC 3.2.1.25
   H2O + beta-D-Mannoside <=> D-Mannose + ROH  (cytosol_0)
   Genes: fig|1736297.5.peg.374

254. alpha-N-arabinofuranosidase, EC 3.2.1.55
   2 H2O + Arabinan => 3 L-Arabinose  (cytosol_0)
   Genes: fig|1736297.5.peg.2197

255. Ferrocytochrome-c:oxygen oxidoreductase, EC 1.7.2.1, 1.9.3.1
   O2 + 4 H+ + 4 Cytochrome c2+ <=> 2 H2O + 4 Cytochrome c3+  (cytosol_0)
   Genes: fig|1736297.5.peg.734 or fig|1736297.5.peg.738 or fig|1736297.5.peg.735 or fig|1736297.5.peg.739

256. thiol-containing-reductant:hydroperoxide oxidoreductase, EC 1.11.1.15
   2 RSH + ROOH <=> H2O + Alcohol + R-S-S-R  (cytosol_0)
   Genes: fig|1736297.5.peg.2036

257. alpha-L-fucoside fucohydrolase, EC 3.2.1.51
   H2O + alpha-L-Fucoside <=> Alcohol + L-Fucose  (cytosol_0)
   Genes: fig|1736297.5.peg.2197

258. ATP:[protein]-L-tyrosine O-phosphotransferase (receptor-type), EC 2.7.10.1, 2.7.10.2, 2.7.12.1
   ATP + Protein tyrosine <=> ADP + Protein tyrosine phosphate  (cytosol_0)
   Genes: fig|1736297.5.peg.1365

259. alpha-D-Hexose 1-phosphate 1,6-phosphomutase, EC 5.4.2.2
   alpha-D-Hexose 1-phosphate <=> alpha-D-Hexose 6-phosphate  (cytosol_0)
   Genes: fig|1736297.5.peg.3235 or fig|1736297.5.peg.2369 or fig|1736297.5.peg.3646

260. aldehyde dehydrogenase (aminoacetaldehyde, NAD)
   H2O + NAD + Aminoacetaldehyde => NADH + Glycine + 2 H+  (cytosol_0)
   Genes: fig|1736297.5.peg.2924 or fig|1736297.5.peg.240

261. aminopeptidase, EC 3.4.13.18
   H2O + Ala-Leu => L-Alanine + L-Leucine  (cytosol_0)
   Genes: (fig|1736297.5.peg.923 or fig|1736297.5.peg.2013) or fig|1736297.5.peg.3537 or (fig|1736297.5.peg.1298 or fig|1736297.5.peg.4093) or (fig|1736297.5.peg.4093 or fig|1736297.5.peg.1298)

262. 3-Hydroxy-L-glutamate 1-carboxy-lyase, EC 4.1.1.16
   H+ + 3-Hydroxy-L-glutamate <=> CO2 + GABOB  (cytosol_0)
   Genes: fig|1736297.5.peg.2072 or fig|1736297.5.peg.2073

263. Secondary_alcohol:NAD+ oxidoreductase, EC 1.1.1.1
   NAD + Secondary alcohol <=> NADH + H+ + Ketone  (cytosol_0)
   Genes: fig|1736297.5.peg.2010

264. acyl-CoA dehydrogenase (tetradecanoyl-CoA)
   NADH + H+ + (2E)-Tetradecenoyl-CoA => NAD + Myristoyl-CoA  (cytosol_0)
   Genes: fig|1736297.5.peg.780

265. FACOAL170(anteiso), EC 6.2.1.3
   ATP + CoA + fa12 => PPi + AMP + fa12coa  (cytosol_0)
   Genes: fig|1736297.5.peg.771 or fig|1736297.5.peg.3863

266. Protein biosynthesis
   => Protein biosynthesis  (cytosol_0)
   Genes: fig|1736297.5.peg.2752 and unknown genes and fig|1736297.5.peg.113 and fig|1736297.5.peg.930 and fig|1736297.5.peg.888 and fig|1736297.5.peg.928 and fig|1736297.5.peg.3407 and fig|1736297.5.peg.919 and fig|1736297.5.peg.911 and fig|1736297.5.peg.2663 and fig|1736297.5.peg.912 and fig|1736297.5.peg.1548 and fig|1736297.5.peg.3844 and fig|1736297.5.peg.3406 and fig|1736297.5.peg.2622 and fig|1736297.5.peg.885 and fig|1736297.5.peg.795 and fig|1736297.5.peg.3872 and fig|1736297.5.peg.906 and fig|1736297.5.peg.921 and fig|1736297.5.peg.2598 and fig|1736297.5.peg.1156 and fig|1736297.5.peg.3861 and fig|1736297.5.peg.909 and fig|1736297.5.peg.985 and fig|1736297.5.peg.927 and fig|1736297.5.peg.175 and fig|1736297.5.peg.920 and fig|1736297.5.peg.4248 and fig|1736297.5.peg.916 and fig|1736297.5.peg.3672 and fig|1736297.5.peg.1451 and fig|1736297.5.peg.903 and fig|1736297.5.peg.287 and fig|1736297.5.peg.2587 and fig|1736297.5.peg.833 and fig|1736297.5.peg.904 and fig|1736297.5.peg.844 and fig|1736297.5.peg.178 and fig|1736297.5.peg.908 and fig|1736297.5.peg.2665 and fig|1736297.5.peg.917 and fig|1736297.5.peg.913 and fig|1736297.5.peg.902 and fig|1736297.5.peg.915 and fig|1736297.5.peg.907 and fig|1736297.5.peg.4078 and unknown gene and fig|1736297.5.peg.3405 and fig|1736297.5.peg.2664 and fig|1736297.5.peg.3929 and fig|1736297.5.peg.2615 and fig|1736297.5.peg.3373 and fig|1736297.5.peg.3913 and fig|1736297.5.peg.886 and fig|1736297.5.peg.914 and fig|1736297.5.peg.918 and fig|1736297.5.peg.1545 and fig|1736297.5.peg.1596 and fig|1736297.5.peg.926 and fig|1736297.5.peg.1355 and fig|1736297.5.peg.1476 and fig|1736297.5.peg.4246 and (fig|1736297.5.peg.3871 or fig|1736297.5.peg.3425) and fig|1736297.5.peg.905 and fig|1736297.5.peg.3290 and fig|1736297.5.peg.2589 and fig|1736297.5.peg.3842 and fig|1736297.5.peg.925 and fig|1736297.5.peg.4175 and fig|1736297.5.peg.1695 and fig|1736297.5.peg.2588 and fig|1736297.5.peg.4245 and fig|1736297.5.peg.3912 and fig|1736297.5.peg.986 and fig|1736297.5.peg.910

267. Steryl-ester acylhydrolase, EC 3.1.1.13
   H2O + Steryl ester <=> Carboxylic acid + H+ + Sterol  (cytosol_0)
   Genes: fig|1736297.5.peg.2086

268. O-Acylcarnitine acylhydrolase, EC 3.1.1.28
   H2O + O-Acylcarnitine <=> Carboxylic acid + H+ + Carnitine  (cytosol_0)
   Genes: fig|1736297.5.peg.2049

269. Acyl-CoA hydrolase, EC 3.1.2.18, 3.1.2.19, 3.1.2.20
   H2O + Acyl-CoA <=> CoA + Carboxylic acid + 2 H+  (cytosol_0)
   Genes: fig|1736297.5.peg.1685

270. rxn07056, EC 3.5.1.1, 3.5.1.12, 3.5.1.19
   H2O + Amide <=> NH3 + Carboxylic acid  (cytosol_0)
   Genes: fig|1736297.5.peg.654 or fig|1736297.5.peg.262

271. 12-methyl-tridecanoyl-ACP:malonyl-[acyl-carrier-protein] C-acyltransferase (decarboxylating), EC 2.3.1.0
   Malonyl-acyl-carrierprotein- + 12-methyl-tridecanoyl-ACP => CO2 + ACP + 14-methyl-3-oxo-pentadecanoyl-ACP  (cytosol_0)
   Genes: (fig|1736297.5.peg.189 or fig|1736297.5.peg.1659 or fig|1736297.5.peg.3371 or fig|1736297.5.peg.3382) and (fig|1736297.5.peg.689 or fig|1736297.5.peg.3608)

272. 14-methyl-3-oxo-pentadecanoyl-ACP:NADP+ oxidoreductase, EC 1.1.1.0
   NADPH + H+ + 14-methyl-3-oxo-pentadecanoyl-ACP <=> NADP + 14-methyl-3-hydroxy-pentadecanoyl-ACP  (cytosol_0)
   Genes: fig|1736297.5.peg.1314 or fig|1736297.5.peg.2661 or fig|1736297.5.peg.1658 or fig|1736297.5.peg.2639 or fig|1736297.5.peg.1081 or fig|1736297.5.peg.2539 or fig|1736297.5.peg.2947 or fig|1736297.5.peg.3603 or fig|1736297.5.peg.2411 or fig|1736297.5.peg.2545

273. acyl-CoA dehydrogenase (hexadecanoyl-CoA)
   NADH + H+ + (2E)-Hexadecenoyl-CoA => NAD + Palmitoyl-CoA  (cytosol_0)
   Genes: fig|1736297.5.peg.780

274. acyl-CoA dehydrogenase (decanoyl-CoA)
   NADH + H+ + (2E)-Decenoyl-CoA => NAD + Decanoyl-CoA  (cytosol_0)
   Genes: fig|1736297.5.peg.780

275. fatty-acid--CoA ligase (hexadecenoate), peroxisomal
   ATP + CoA + hexadecenoate => PPi + AMP + Hexadecenoyl-CoA  (cytosol_0)
   Genes: fig|1736297.5.peg.771 or fig|1736297.5.peg.3863

276. UDPglucosamine 4-epimerase, EC 5.1.3.16
   UDP-glucosamine <=> UDP-galactosamine  (cytosol_0)
   Genes: fig|1736297.5.peg.3148

277. 3-Phospho-D-glyceroyl phosphate phosphohydrolase, EC 3.6.1.7
   H2O + 1,3-Bisphospho-D-glycerate => Phosphate + H+ + 3-Phosphoglycerate  (cytosol_0)
   Genes: fig|1736297.5.peg.3433

278. 2-Acetolactate methylmutase, EC 5.4.99.3
   ALCTT <=> 2-Oxo-3-hydroxyisovalerate  (cytosol_0)
   Genes: fig|1736297.5.peg.1220

279. ATP:erythritol 4-phosphotransferase, EC 2.7.1.27
   ATP + Phycite <=> ADP + D-Erythritol 4-phosphate  (cytosol_0)
   Genes: fig|1736297.5.peg.3565

280. 3-Oxooctodecanoyl-ACP:malonyl-[acyl-carrier-protein] C-acyltransferase (decarboxylating), EC 2.3.1.0
   hexadecanoyl-acp + Malonyl-acyl-carrierprotein- => CO2 + ACP + 3-Oxooctodecanoyl-ACP  (cytosol_0)
   Genes: (fig|1736297.5.peg.3382 or fig|1736297.5.peg.3371 or fig|1736297.5.peg.1659 or fig|1736297.5.peg.189) and (fig|1736297.5.peg.689 or fig|1736297.5.peg.3608)

281. 3-Hydroxyoctodecanoyl-ACP:NADP+ oxidoreductase, EC 1.1.1.0
   NADPH + H+ + 3-Oxooctodecanoyl-ACP <=> NADP + 3-Hydroxyoctodecanoyl-ACP  (cytosol_0)
   Genes: fig|1736297.5.peg.1081 or fig|1736297.5.peg.2539 or fig|1736297.5.peg.2947 or fig|1736297.5.peg.2411 or fig|1736297.5.peg.3603 or fig|1736297.5.peg.2545 or fig|1736297.5.peg.1314 or fig|1736297.5.peg.2661 or fig|1736297.5.peg.1658 or fig|1736297.5.peg.2639

282. UDPglucose:gibberellin 2-O-beta-D-glucosyltransferase, EC 2.4.1.176
   UDP-glucose + Gibberellin <=> UDP + Gibberellin 2-O-beta-D-glucoside  (cytosol_0)
   Genes: fig|1736297.5.peg.3461 or fig|1736297.5.peg.3942

283. isopentadecanoyl-lipoteichoic acid synthesis (n=24), linked, N-acetylglucosamine substituted, EC 2.7.8.-
   24 UDP-N-acetylglucosamine + Isopentadecanoyllipoteichoic acid (n=24), linked, unsubstituted <=> 24 UDP + Isopentadecanoyllipoteichoic acid (n=24), linked, N-acetyl-D-glucosamine  (cytosol_0)
   Genes: fig|1736297.5.peg.2804

284. rxn04132
   H2O + 5-Hydroxyisourate => CO2 + H+ + (R)-Allantoin  (cytosol_0)
   Genes: unknown gene

285. ATP:viomycin O-phosphotransferase, EC 2.7.1.103
   ATP + Viomycin <=> ADP + H+ + O-Phosphoviomycin  (cytosol_0)
   Genes: fig|1736297.5.peg.3901

286. ATP:protein-L-histidine N(pi)-phosphotransferase, EC 2.7.13.1
   ATP + Protein histidine <=> ADP + H+ + Protein N-pros-phosphohistidine  (cytosol_0)
   Genes: fig|1736297.5.peg.3572

287. isoheptadecanoyl-lipoteichoic acid synthesis (n=24), linked, N-acetylglucosamine substituted, EC 2.7.8.-
   24 UDP-N-acetylglucosamine + Isoheptadecanoyllipoteichoic acid (n=24), linked, unsubstituted <=> 24 UDP + Isoheptadecanoyllipoteichoic acid (n=24), linked, N-acetyl-D-glucosamine  (cytosol_0)
   Genes: fig|1736297.5.peg.2804

288. L-Serine hydro-lyase (adding homocysteine), EC 4.2.1.22
   L-Serine + Selenohomocysteine <=> H2O + Selenocystathionine  (cytosol_0)
   Genes: fig|1736297.5.peg.1946

289. FACOAL140(ISO), EC 6.2.1.3
   ATP + CoA + fa1 => PPi + AMP + fa1coa  (cytosol_0)
   Genes: fig|1736297.5.peg.771 or fig|1736297.5.peg.3863

290. rxn06750, EC 2.4.99.8
   CMP-N-acetylneuraminate + GM2 <=> CMP + H+ + GD2  (cytosol_0)
   Genes: fig|1736297.5.peg.3915

291. rxn11599, EC 3.5.2.6
   H+ + Benzylpenicilloic acid <=> H2O + Penicillin G  (cytosol_0)
   Genes: fig|1736297.5.peg.2188 or fig|1736297.5.peg.268 or fig|1736297.5.peg.701

292. Glycolate oxidase
   Glycolate + Ubiquinone-8 <=> Glyoxalate + Ubiquinol-8  (cytosol_0)
   Genes: unknown gene and fig|1736297.5.peg.1575 and unknown gene

293. aldehyde dehydrogenase (glyoxylate, NAD)
   H2O + NAD + Glyoxalate <=> NADH + 2 H+ + Oxalate  (cytosol_0)
   Genes: fig|1736297.5.peg.2924 or fig|1736297.5.peg.240

294. PPTT, EC 2.5.1.-, 2.5.1.33
   Isopentenyldiphosphate + pendp => PPi + H+ + all-trans-Hexaprenyl diphosphate  (cytosol_0)
   Genes: fig|1736297.5.peg.3200

295. trans-hexaprenyltranstransferase, EC 2.5.1.-, 2.5.1.30
   Isopentenyldiphosphate + all-trans-Hexaprenyl diphosphate => PPi + H+ + all-trans-Heptaprenyl diphosphate  (cytosol_0)
   Genes: fig|1736297.5.peg.3200

296. rxn12008, EC 2.5.1.-
   Isopentenyldiphosphate + all-trans-Heptaprenyl diphosphate => PPi + H+ + Farnesylfarnesylgeraniol  (cytosol_0)
   Genes: fig|1736297.5.peg.3200

297. [Protein]-L-serine epimerase, EC 5.1.1.16
   Protein serine <=> [Protein]-D-serine  (cytosol_0)
   Genes: fig|1736297.5.peg.1399

298. FACOAL170(ISO), EC 6.2.1.3
   ATP + CoA + fa11 => PPi + AMP + fa11coa  (cytosol_0)
   Genes: fig|1736297.5.peg.771 or fig|1736297.5.peg.3863

299. cyclic 2,3-diphosphoglycerate synthase, EC 4.6.1.-
   ATP + DPG <=> ADP + Phosphate + H+ + cDPG  (cytosol_0)
   Genes: fig|1736297.5.peg.429

300. CMP N acetylneuraminate alpha N acetylneuraminyl 2 3 beta D galactoside alpha 2 8 N acetylneuraminyltransferase, EC 2.4.99.8
   CMP-N-acetylneuraminate + alpha-N-Acetylneuraminyl-2,3-beta-D-galactosyl-R <=> CMP + H+ + alpha-N-Acetylneuraminyl-2,8-alpha-N-acetylneuraminyl-2,3-beta-D- galactosyl-R  (cytosol_0)
   Genes: fig|1736297.5.peg.3915

301. Peptide L aspartate 2 oxoglutarate oxygen oxidoreductase 3 hydroxylating, EC 1.14.11.16
   O2 + 2-Oxoglutarate + Peptide L-aspartate <=> CO2 + Succinate + Peptide 3-hydroxy-L-aspartate  (cytosol_0)
   Genes: fig|1736297.5.peg.939 or fig|1736297.5.peg.2948

302. fumarate reductase, EC 1.3.99.1
   Fumarate + Menaquinol 8 <=> Succinate + Menaquinone 8  (cytosol_0)
   Genes: fig|1736297.5.peg.581 or (fig|1736297.5.peg.581 and fig|1736297.5.peg.582)

303. fumarate reductase, EC 1.3.99.1
   Fumarate + 2-Demethylmenaquinol 8 <=> Succinate + 2-Demethylmenaquinone 8  (cytosol_0)
   Genes: fig|1736297.5.peg.581 or (fig|1736297.5.peg.581 and fig|1736297.5.peg.582)

304. quinone reductase, EC 1.6.5.2, 1.6.5.3
   NADH + H+ + 2-Demethylmenaquinone 8 => NAD + 2-Demethylmenaquinol 8  (cytosol_0)
   Genes: fig|1736297.5.peg.2158

305. S-adenosylmethione:2-demethylmenaquinone methyltransferase
   S-Adenosyl-L-methionine + 2-Demethylmenaquinone 8 => S-Adenosyl-homocysteine + H+ + Menaquinone 8  (cytosol_0)
   Genes: fig|1736297.5.peg.1386

306. S-adenosylmethione:2-demthylmenaquinone methyltransferase (menaquinone 7)
   H+ + S-Adenosyl-homocysteine + Menaquinone 7 => 2dmmq7 + S-Adenosyl-L-methionine  (cytosol_0)
   Genes: unknown gene

307. S Adenosyl L methionine tRNA uridine 3 3 amino 3 carboxypropyltransferase, EC 2.5.1.25
   S-Adenosyl-L-methionine + tRNA uridine <=> 2 H+ + 5-Methylthioadenosine + tRNA 3-(3-amino-3-carboxypropyl)-uridine  (cytosol_0)
   Genes: fig|1736297.5.peg.3915

308. 1 4 dihydroxy 2 naphthoate octaprenyltransferase
   PPi + 2dmmq7 + H+ + NADH + CO2 => 1-4-Dihydroxy-2-naphthoate + NAD + all-trans-Heptaprenyl diphosphate  (cytosol_0)
   Genes: unknown gene

309. NADH dehydrogenase (menaquinone-8 & 0 protons), EC 1.6.5.3
   NADH + H+ + Menaquinone 8 => NAD + Menaquinol 8  (cytosol_0)
   Genes: fig|1736297.5.peg.2158

310. dihydroorotic acid (menaquinone-8), EC 1.3.3.1
   S-Dihydroorotate + Menaquinone 8 => Orotate + Menaquinol 8  (cytosol_0)
   Genes: fig|1736297.5.peg.1676

311. Malate dehydrogenase (menaquinone 8 as acceptor), EC 1.1.99.16
   L-Malate + Menaquinone 8 => Oxaloacetate + Menaquinol 8  (cytosol_0)
   Genes: fig|1736297.5.peg.870

312. L-Lactate dehydrogenase (menaquinone), EC 1.1.2.3
   L-Lactate + Menaquinone 8 => Pyruvate + Menaquinol 8  (cytosol_0)
   Genes: fig|1736297.5.peg.2304

313. Glycolate oxidase
   Glycolate + Menaquinone 8 => Glyoxalate + Menaquinol 8  (cytosol_0)
   Genes: fig|1736297.5.peg.1575 and unknown genes

314. Glycolate oxidase
   Glycolate + 2-Demethylmenaquinone 8 => Glyoxalate + 2-Demethylmenaquinol 8  (cytosol_0)
   Genes: fig|1736297.5.peg.1575 and unknown genes

315. Acetyl-CoA:chloramphenicol O3-acetyltransferase, EC 2.3.1.28
   Acetyl-CoA + Chloramphenicol <=> CoA + Chloramphenicol 3-acetate  (cytosol_0)
   Genes: fig|1736297.5.peg.3589

316. Lysolecithin 2,3-acylmutase, EC 5.4.1.1
   3-Lysolecithin <=> 2-Lysolecithin  (cytosol_0)
   Genes: fig|1736297.5.peg.2172

317. stearoyl-lipoteichoic acid synthesis (n=24), linked, N-acetylglucosamine substituted, EC 2.7.8.-
   24 UDP-N-acetylglucosamine + Stearoyllipoteichoic acid (n=24), linked, unsubstituted <=> 24 UDP + Stearoyllipoteichoic acid (n=24), linked, N-acetyl-D-glucosamine  (cytosol_0)
   Genes: fig|1736297.5.peg.2804

318. FACOAL150(ISO), EC 6.2.1.3
   ATP + CoA + fa3 => PPi + AMP + fa3coa  (cytosol_0)
   Genes: fig|1736297.5.peg.3863 or fig|1736297.5.peg.771

319. 3-Hydroxy-2-methylpropanoate:NAD+ oxidoreductase, EC 1.1.1.31
   NAD + 3-Hydroxyisobutyrate <=> NADH + H+ + 3-Oxo-2-methylpropanoate  (cytosol_0)
   Genes: fig|1736297.5.peg.776

320. Dihydrolipoamide:NAD+ oxidoreductase, EC 1.8.1.4
   NAD + Dihydrolipoamide <=> NADH + H+ + Lipoamide  (cytosol_0)
   Genes: fig|1736297.5.peg.3459 or fig|1736297.5.peg.3459 or fig|1736297.5.peg.3274

321. UDPgalactose D galactosyl 1 4 beta D glucosyl R beta 1 3 galactosyltransferase, EC 2.4.1.179
   UDP-galactose + D-Galactosyl-1,4-beta-D-glucosyl-R <=> UDP + D-Galactosyl-1,3-beta-D-galactosyl-1,4-beta-D-glucosyl-R  (cytosol_0)
   Genes: fig|1736297.5.peg.996

322. isohexadecanoyl-lipoteichoic acid synthesis (n=24), linked, N-acetylglucosamine substituted, EC 2.7.8.-
   24 UDP-N-acetylglucosamine + Isohexadecanoyllipoteichoic acid (n=24), linked, unsubstituted <=> 24 UDP + Isohexadecanoyllipoteichoic acid (n=24), linked, N-acetyl-D-glucosamine  (cytosol_0)
   Genes: fig|1736297.5.peg.2804

323. Biotin-amide amidohydrolase, EC 3.5.1.12
   H2O + Biotin amide <=> NH3 + BIOT  (cytosol_0)
   Genes: fig|1736297.5.peg.654

324. acyl-CoA dehydrogenase (dodecanoyl-CoA)
   NADH + H+ + (2E)-Dodecenoyl-CoA => NAD + Lauroyl-CoA  (cytosol_0)
   Genes: fig|1736297.5.peg.780

325. adenylate kinase (Inorganic triphosphate)
   AMP + Triphosphate <=> ADP + PPi  (cytosol_0)
   Genes: fig|1736297.5.peg.1234

326. rxn04133
   H2O + 5-Hydroxyisourate => CO2 + H+ + Allantoin  (cytosol_0)
   Genes: unknown gene

327. Monoamide of a dicarboxylic acid amidohydrolase, EC 3.5.1.3
   H2O + Monoamide of a dicarboxylic acid <=> NH3 + Dicarboxylate  (cytosol_0)
   Genes: fig|1736297.5.peg.262

328. Acetamide amidohydrolase, EC 3.5.1.4
   H2O + Acetamide => NH3 + Acetate  (cytosol_0)
   Genes: fig|1736297.5.peg.4270 or fig|1736297.5.peg.3583

329. 4-Methylumbelliferyl-acetate acylhydrolase, EC 3.1.1.56
   H2O + 4-Methylumbelliferyl acetate <=> Acetate + H+ + Hymecromone  (cytosol_0)
   Genes: fig|1736297.5.peg.272

330. 8-methyl-nonanoyl-ACP:malonyl-[acyl-carrier-protein] C-acyltransferase (decarboxylating), EC 2.3.1.0
   Malonyl-acyl-carrierprotein- + 8-methyl-nonanoyl-ACP => CO2 + ACP + 10-methyl-3-oxo-undecanoyl-ACP  (cytosol_0)
   Genes: (fig|1736297.5.peg.3371 or fig|1736297.5.peg.3382 or fig|1736297.5.peg.189 or fig|1736297.5.peg.1659) and (fig|1736297.5.peg.689 or fig|1736297.5.peg.3608)

331. 10-methyl-3-oxo-undecanoyl-ACP:NADP+ oxidoreductase, EC 1.1.1.0
   NADPH + H+ + 10-methyl-3-oxo-undecanoyl-ACP <=> NADP + 10-methyl-3-hydroxy-undecanoyl-ACP  (cytosol_0)
   Genes: fig|1736297.5.peg.2545 or fig|1736297.5.peg.2411 or fig|1736297.5.peg.3603 or fig|1736297.5.peg.2947 or fig|1736297.5.peg.2539 or fig|1736297.5.peg.1081 or fig|1736297.5.peg.2639 or fig|1736297.5.peg.1658 or fig|1736297.5.peg.2661 or fig|1736297.5.peg.1314

332. myristoyl-lipoteichoic acid synthesis (n=24), linked, N-acetylglucosamine substituted, EC 2.7.8.-
   24 UDP-N-acetylglucosamine + Myristoyllipoteichoic acid (n=24), linked, unsubstituted <=> 24 UDP + Myristoyllipoteichoic acid (n=24), linked, N-acetyl-D-glucosamine  (cytosol_0)
   Genes: fig|1736297.5.peg.2804

333. protein dithiol NADP plus oxidoreductase, EC 1.8.1.8
   NADP + Protein dithiol <=> NADPH + H+ + Protein disulfide  (cytosol_0)
   Genes: fig|1736297.5.peg.3258 or fig|1736297.5.peg.184 or fig|1736297.5.peg.183

334. 2-Methylpropanoyl-CoA:oxygen 2,3-oxidoreductase, EC 1.3.99.2
   O2 + 2 Isobutyryl-CoA => 2 H2O + 2 Methacrylyl-CoA  (cytosol_0)
   Genes: fig|1736297.5.peg.2602 or fig|1736297.5.peg.522

335. isotetradecanoyl-lipoteichoic acid synthesis (n=24), linked, N-acetylglucosamine substituted, EC 2.7.8.-
   24 UDP-N-acetylglucosamine + Isotetradecanoyllipoteichoic acid (n=24), linked, unsubstituted <=> 24 UDP + Isotetradecanoyllipoteichoic acid (n=24), linked, N-acetyl-D-glucosamine  (cytosol_0)
   Genes: fig|1736297.5.peg.2804

336. fatty-acid--CoA ligase (octadecenoate)
   ATP + CoA + octadecenoate => PPi + AMP + Octadecenoyl-CoA  (cytosol_0)
   Genes: fig|1736297.5.peg.771 or fig|1736297.5.peg.3863

337. 10-methyl-undecanoyl-ACP:malonyl-[acyl-carrier-protein] C-acyltransferase (decarboxylating), EC 2.3.1.0
   Malonyl-acyl-carrierprotein- + 10-methyl-undecanoyl-ACP => CO2 + ACP + 12-methyl-3-oxo-tridecanoyl-ACP  (cytosol_0)
   Genes: (fig|1736297.5.peg.3382 or fig|1736297.5.peg.3371 or fig|1736297.5.peg.1659 or fig|1736297.5.peg.189) and (fig|1736297.5.peg.689 or fig|1736297.5.peg.3608)

338. 12-methyl-3-oxo-tridecanoyl-ACP:NADP+ oxidoreductase, EC 1.1.1.0
   NADPH + H+ + 12-methyl-3-oxo-tridecanoyl-ACP <=> NADP + 12-methyl-3-hydroxy-tridecanoyl-ACP  (cytosol_0)
   Genes: fig|1736297.5.peg.1658 or fig|1736297.5.peg.2639 or fig|1736297.5.peg.2661 or fig|1736297.5.peg.1314 or fig|1736297.5.peg.2545 or fig|1736297.5.peg.3603 or fig|1736297.5.peg.2411 or fig|1736297.5.peg.2947 or fig|1736297.5.peg.2539 or fig|1736297.5.peg.1081

339. 4-(phosphonooxy)threonine:NAD oxidoreductase, EC 1.1.1.262
   NAD + 4-(Phosphonooxy)-threonine <=> NADH + CO2 + 3-Amino-2-oxopropyl phosphate  (cytosol_0)
   Genes: fig|1736297.5.peg.3378

340. 2-octaprenyl-6-methoxyphenol hydroxylase
   2-Octaprenyl-6-methoxyphenol + O2 => H2O + 2-Octaprenyl-6-methoxy-1,4-benzoquinone  (cytosol_0)
   Genes: unknown gene

341. LPS heptose kinase I (LPS core synthesis)
   ATP + heptosyl-heptosyl-kdo2-lipidA => ADP + 4 H+ + phospho-heptosyl-heptosyl-kdo2-lipidA  (cytosol_0)
   Genes: unknown gene

342. heptosyltransferase III (LPS core synthesis)
   ADP-L-glycero-D-manno-heptose + phospho-heptosyl-heptosyl-kdo2-lipidA => ADP + heptosyl-phospho-heptosyl-heptosyl-kdo2-lipidA  (cytosol_0)
   Genes: unknown gene

343. LPS heptose kinase II (LPS core synthesis)
   heptosyl-phospho-heptosyl-heptosyl-kdo2-lipidA + ATP => ADP + phospho-heptosyl-phospho-heptosyl-heptosyl-kdo2-lipidA + H+  (cytosol_0)
   Genes: unknown gene

344. 3-deoxy-D-manno-octulosonic acid transferase III (LPS core biosynthesis)
   phospho-heptosyl-phospho-heptosyl-heptosyl-kdo2-lipidA + CMP-KDO => H+ + kdo-phospho-heptosyl-phospho-heptosyl-heptosyl-kdo2-lipidA + CMP  (cytosol_0)
   Genes: unknown gene

345. rhamnosyltransferase I (LPS core biosynthesis)
   4 H+ + kdo-phospho-heptosyl-phospho-heptosyl-heptosyl-kdo2-lipidA + dTDP-rhamnose => dTDP + inner core oligosaccharide lipid A  (cytosol_0)
   Genes: unknown gene

346. glucosyltransferase I (LPS core synthesis)
   UDP-glucose + inner core oligosaccharide lipid A => glucosyl-inner core oligosaccharide lipid A + UDP + 4 H+  (cytosol_0)
   Genes: unknown gene

347. galactosyltransferase I (LPS core synthesis)
   glucosyl-inner core oligosaccharide lipid A + UDP-glucose => galactosyl-glucosyl-inner core oligosaccharide lipid A + UDP  (cytosol_0)
   Genes: unknown gene

348. glucosyltransferase II (LPS core synthesis)
   galactosyl-glucosyl-inner core oligosaccharide lipid A + UDP-glucose => glucosyl-galactosyl-glucosyl-inner core oligosaccharide lipid A + UDP  (cytosol_0)
   Genes: unknown gene

349. glucosyltransferase III (LPS core synthesis)
   UDP-glucose + glucosyl-galactosyl-glucosyl-inner core oligosaccharide lipid A => UDP + glucosyl-glucosyl-galactosyl-glucosyl-inner core oligosaccharide lipid A  (cytosol_0)
   Genes: unknown gene

350. heptosyltransferase IV (LPS core synthesis)
   glucosyl-glucosyl-galactosyl-glucosyl-inner core oligosaccharide lipid A + ADP-L-glycero-D-manno-heptose => ADP + core oligosaccharide lipid A  (cytosol_0)
   Genes: unknown gene

351. Malonyl-CoA:anthranilate N-malonyltransferase, EC 2.3.1.113
   Malonyl-CoA + Anthranilate <=> CoA + N-Malonylanthranilate  (cytosol_0)
   Genes: fig|1736297.5.peg.2575

352. biotin-carboxyl-carrier-protein:carbon-dioxide ligase (ADP-forming), EC 6.3.4.14
   ATP + H2CO3 + Holo-[carboxylase] <=> ADP + Phosphate + H+ + Carboxybiotin-carboxyl-carrier protein  (cytosol_0)
   Genes: unknown gene and fig|1736297.5.peg.3369 and unknown gene and fig|1736297.5.peg.3370

353. Acetyl-CoA:carbon-dioxide ligase (ADP-forming), EC 6.4.1.2
   Acetyl-CoA + Carboxybiotin-carboxyl-carrier protein => Malonyl-CoA + Holo-[carboxylase]  (cytosol_0)
   Genes: (fig|1736297.5.peg.3223 or fig|1736297.5.peg.943) and (fig|1736297.5.peg.943 or fig|1736297.5.peg.2163)

354. glycogen synthase (ADPGlc), EC 2.4.1.21
   ADPglucose + glycogen(n-1) <=> ADP + Glycogen  (cytosol_0)
   Genes: fig|1736297.5.peg.1986

355. 1 4 alpha glucan branching enzyme
   Phosphate + Glycogen <=> Glucose-1-phosphate + glycogen(n-1)  (cytosol_0)
   Genes: fig|1736297.5.peg.1740